Pyrimidine salvage in Symbiobacterium thermophilum IAM 14863

Genome GCF_000009905.1 (Clostridia); 10 of 11 orthologous groups present.

- Cdd, Cytidine deaminase (COG0295; EC 3.5.4.5): STH_RS02760 (WP_011194667.1, 137 aa)
  (1) cytidine + H2O + H(+) = uridine + NH4(+). (2) 2'-deoxycytidine + H2O + H(+) = 2'-deoxyuridine + NH4(+)
- SsnA, Cytosine deaminase (COG0402; EC 3.5.4.1): STH_RS08575 (WP_011195831.1, 436 aa)
  cytosine + H2O + H(+) = uracil + NH4(+)
- Upp, Uracil phosphoribosyltransferase (COG0035; EC 2.4.2.9): STH_RS00440 (WP_011194214.1, 209 aa)
  UMP + diphosphate = 5-phospho-alpha-D-ribose 1-diphosphate + uracil
- PyrR, Uracil phosphoribosyltransferase (COG2065; EC 2.4.2.9): STH_RS06405 (WP_011195387.1, 183 aa)
  UMP + diphosphate = 5-phospho-alpha-D-ribose 1-diphosphate + uracil
- Udk, Uridine kinase (COG0572; EC 2.7.1.48): STH_RS05350 (WP_011195178.1, 211 aa)
  (1) uridine + ATP = UMP + ADP + H(+). (2) cytidine + ATP = CMP + ADP + H(+)
- DeoA, Thymidine phosphorylase (COG0213; EC 2.4.2.4): STH_RS05315 (WP_011195171.1, 442 aa)
  thymidine + phosphate = 2-deoxy-alpha-D-ribose 1-phosphate + thymine
- NrdB, Ribonucleotide reductase beta subunit (COG0208; EC 1.17.4.1): STH_RS01675 (WP_011194455.1, 346 aa)
  a 2'-deoxyribonucleoside 5'-diphosphate + [thioredoxin]-disulfide + H2O = a ribonucleoside 5'-diphosphate + [thioredoxin]-dithiol
- NrdA, Ribonucleotide reductase alpha subunit (COG0209; EC 1.17.4.1): STH_RS01680 (WP_148205450.1, 748 aa), STH_RS13735 (WP_011196879.1, 776 aa)
  a 2'-deoxyribonucleoside 5'-diphosphate + [thioredoxin]-disulfide + H2O = a ribonucleoside 5'-diphosphate + [thioredoxin]-dithiol
- Tdk, Thymidine kinase (COG1435; EC 2.7.1.21): STH_RS15100 (WP_011197153.1, 195 aa)
  thymidine + ATP = dTMP + ADP + H(+)
- Udp, Uridine phosphorylase (COG2820; EC 2.4.2.3): STH_RS10810 (WP_011196280.1, 249 aa)
  uridine + phosphate = alpha-D-ribose 1-phosphate + uracil
Not found in this genome: URH1 (COG1957)
